guanosine nucleotides degradation I

Organism: Rosa multiflora
Source: RmultifloraCyc enzyme list, placed on PMN pathways by enzyme name (computationally predicted pathway/genome database)

Reaction steps:
1. GMP + H2O => guanosine + phosphate (EC 3.1.3.5; RXN-7609)
   no enzyme is linked to this step in the database
2. H+ + H2O + guanosine => ammonium + xanthosine (EC 3.5.4.15; GUANOSINE-DEAMINASE-RXN)
   no enzyme is linked to this step in the database
3. xanthosine + H2O => D-ribofuranose + xanthine (EC 3.2.2.1; RXN0-363)
   no enzyme is linked to this step in the database
4. xanthine + NAD+ + H2O <=> urate + NADH + H+ (EC 1.17.1.4; RXN0-901)
   enzyme: xanthine:NAD+ oxidoreductase, encoded by RMU_SC0014882.1_G000001, RMU_SC0000068.1_G000026, RMU_SC0018333.1_G000002, RMU_CO8038546.1_G000001, RMU_CO8047040.1_G000001, RMU_CO8260767.1_G000001

Genes (6): RMU_SC0014882.1_G000001, RMU_SC0000068.1_G000026, RMU_SC0018333.1_G000002, RMU_CO8038546.1_G000001, RMU_CO8047040.1_G000001, RMU_CO8260767.1_G000001

Identifier: PWY-6607
Pathway class: Guanosine Nucleotide Degradation
Part of: superpathway of guanosine nucleotides degradation (plants)
Evidence in the reference record: computational

Summary (from the reference record of this pathway):
General Background The distinction between nucleoside degradation and salvage is not always straight forward. A general rule is that degradation pathways start with the nucleotide forms and convert them to simpler forms, eventually leading to complete mineralization, while salvage pathways start with either the nucleoside or the free base form, and convert those to the nucleotide forms. Nucleotide recycling is achieved by a combination of both types - a nucleotide is partially degraded via a degradation pathway, but the products are shuttled into a salvage pathway rather then towrds complete mineralization. About This Pathway In most plants, purine nucleotides are completely degraded to CO2 and ammonia via the ureides S-allantoin and allantoate. This degradation proceeds via the intermediates xanthine and urate. The initial step of GMP degradation in this pathway is the conversion of GMP to guanosine, which is degraded to xanthine via xanthosine. A different route from guanosine to xanthine is described in pathway guanosine nucleotides degradation II. Studies in tea leaves and cultured Catharanthus roseus cells showed that guanosine deaminase activity was much higher than that of guanine deaminase, indicating that degradation of GMP via the pathway depicted here is likely to be the major route in this plant. However, the guanosine deaminase enzymatic activity has not been reported from other sources. Regardless of the exact steps leading to its formation, xanthine is converted to urate by xanthine dehydrogenase [PMID 14726515], and the latter is converted to S-allantoin as described in urate degradation to allantoin.
